L-rhamnose metabolism in Klebsiella pneumoniae IS43

Class: Carbohydrate metabolism. Proteins placed by automatic annotation (unreviewed entries).

Member: L-rhamnose mutarotase (EC 5.1.3.32). Genes: rhaM (W1DU78)
  alpha-L-rhamnose = beta-L-rhamnose [RHEA:25584]
